Fatty acid biosynthesis in Paenalkalicoccus suaedae

Class: Lipid metabolism. Proteins placed by automatic annotation (unreviewed entries).

Member: beta-ketoacyl-[acyl-carrier-protein] synthase III (EC 2.3.1.180); branched-chain beta-ketoacyl-[acyl-carrier-protein] synthase (EC 2.3.1.300). Genes: fabH (FLK61_34450, A0A859FFA0)
  malonyl-[ACP] + acetyl-CoA + H(+) = 3-oxobutanoyl-[ACP] + CO2 + CoA [RHEA:12080]
  2-methylpropanoyl-CoA + malonyl-[ACP] + H(+) = 4-methyl-3-oxopentanoyl-[ACP] + CO2 + CoA [RHEA:42268]
  butanoyl-CoA + malonyl-[ACP] + H(+) = 3-oxohexanoyl-[ACP] + CO2 + CoA [RHEA:42248]
  hexanoyl-CoA + malonyl-[ACP] + H(+) = 3-oxooctanoyl-[ACP] + CO2 + CoA [RHEA:42256]
  3-methylbutanoyl-CoA + malonyl-[ACP] + H(+) = 5-methyl-3-oxohexanoyl-[ACP] + CO2 + CoA [RHEA:42272]
  propanoyl-CoA + malonyl-[ACP] + H(+) = 3-oxopentanoyl-[ACP] + CO2 + CoA [RHEA:42244]
  (2S)-2-methylbutanoyl-CoA + malonyl-[ACP] + H(+) = (4S)-4-methyl-3-oxohexanoyl-[ACP] + CO2 + CoA [RHEA:42276]
  heptanoyl-CoA + malonyl-[ACP] + H(+) = 3-oxononanoyl-[ACP] + CO2 + CoA [RHEA:42260]
  pentanoyl-CoA + malonyl-[ACP] + H(+) = 3-oxoheptanoyl-[ACP] + CO2 + CoA [RHEA:42252]
Member: 3-oxoacyl-[acyl-carrier-protein] reductase (EC 1.1.1.100). Genes: fabG (FLK61_32755, A0A859FK71)
  a (3R)-hydroxyacyl-[ACP] + NADP(+) = a 3-oxoacyl-[ACP] + NADPH + H(+) [RHEA:17397]
Member: beta-ketoacyl-[acyl-carrier-protein] synthase I (EC 2.3.1.41); beta-ketoacyl-[acyl-carrier-protein] synthase II (EC 2.3.1.179). Genes: fabF (FLK61_34445, A0A859FHW5)
  a fatty acyl-[ACP] + malonyl-[ACP] + H(+) = a 3-oxoacyl-[ACP] + holo-[ACP] + CO2 [RHEA:22836]
  (9Z)-hexadecenoyl-[ACP] + malonyl-[ACP] + H(+) = 3-oxo-(11Z)-octadecenoyl-[ACP] + holo-[ACP] + CO2 [RHEA:55040]
Other members. Genes: accB (FLK61_30015, A0A859FDJ7), acpP (FLK61_32750, A0A859FE54)
